Chondroitin sulfate biosynthesis in Leptobrachium leishanense

Class: Glycan metabolism. Proteins placed by automatic annotation (unreviewed entries).

Member: protein xylosyltransferase (EC 2.4.2.26). Genes: XYLT1 (A0A8C5PYD1), XYLT2 (A0A8C5QZL4)
  L-seryl-[protein] + UDP-alpha-D-xylose = 3-O-(beta-D-xylosyl)-L-seryl-[protein] + UDP + H(+) [RHEA:50192]
